Target: Map2k7
Organism: Rattus norvegicus (translated from human by orthology)
Identifier: Q4KSH7
Protein name: Dual specificity mitogen-activated protein kinase kinase 7

Regulation collected from pathway and interaction resources:
- Map3k1 activates Map2k7 [ACSN, Cui2007, HINT, KEGG, PhosphoPoint, PhosphoSite, Reactome, SIGNOR, SPIKE, Wang, iPTMnet, phosphoELM; PMID 11274345, 12738796, 18855897, 21614932, 10969079, 15866172, 17110930, 9312068, 26696630, 12947395, 10465784, 11242034, 11668179, 12048245, 15170913, 15592525, 17462996, 17496911, 18641653, 19392652, 21133840, 21232017, 23331499, 23850759, 24378531, 26192618, 9379049, 9582321]
- Map3k5 activates Map2k7 [ACSN, Cui2007, HPRD, KEGG, KEGG-MEDICUS, PhosphoPoint, SIGNOR, SPIKE, Wang; PMID 11274345, 12655147, 12738796, 18855897, 21614932, 11959862, 17110930, 19920149, 12556535, 15592525, 17462996, 18641653, 19392652, 21071413, 21133840, 21232017, 23331499, 23850759, 24378531, 26192618]
- Map3k10 (Mitogen-activated protein kinase kinase kinase 10) activates Map2k7 [ACSN, Cui2007, KEGG, KEGG-MEDICUS, SignaLink3; PMID 11274345, 11777939, 12040186, 12738796, 14585353, 15574420, 17496910, 18000759, 18855897, 19151919, 19568798, 21614932, 23331499, 9639556]
- Map3k11 (Mitogen-activated protein kinase kinase kinase 11) activates Map2k7 [ACSN, Cui2007, HINT, HPRD, KEGG, KEGG-MEDICUS, Wang; PMID 11274345, 11777939, 12040186, 12738796, 14585353, 15574420, 17496910, 18000759, 18855897, 19151919, 19568798, 21614932, 10187804, 15001580]
- Mapk8 acts on Map2k7 [HINT, HPRD, InnateDB, KEGG, Lit-BM-17, NetPath, PhosphoPoint, SPIKE; PMID 12821118, 16533805, 24975362, 25284480, 25737554, 26364603, 28753655, 9207092, 11062067, 10713157, 13130464, 25241761, 10506143, 17145710]
- A0A8I5Y5L2 activates Map2k7 [ACSN, KEGG, Wang; PMID 11274345, 11777939, 12040186, 12738796, 14585353, 15574420, 17496910, 18000759, 18855897, 19151919, 19568798, 21614932]
- A6J2Q3 activates Map2k7 [ACSN, Cui2007, HINT, HPRD, InnateDB, PhosphoPoint, REACH, SIGNOR, SPIKE, Wang, iPTMnet; PMID 11274345, 12738796, 18855897, 21614932, 10713157, 24975362, 9372971, 11728826, 25190348, 14734742]
- Mapk8ip1 activates Map2k7 [BioGRID, CA1, Cui2007, HINT, HPRD, IntAct, SIGNOR, SPIKE, SignaLink3, Wang; PMID 16840345, 9733513, 10490659, 18286207, 16456539, 23331499, 9868371]
- Map3k7 (Mitogen-activated protein kinase kinase kinase 7) activates Map2k7 [Cui2007, HINT, IntAct, KEGG, KEGG-MEDICUS, Lit-BM-17, SIGNOR, SPIKE, SignaLink3, Wang; PMID 17110930, 17709393, 25241761, 21552290, 23331499, 9890973]
- Taok2 activates Map2k7 [ACSN, SIGNOR, SignaLink3; PMID 11274345, 12738796, 18855897, 21614932, 10660600, 23331499]
- A6IYM5 activates Map2k7 [ACSN, Wang; PMID 11274345, 12655147, 12738796, 18855897, 21614932]
- Map3k20 activates Map2k7 [Cui2007, HINT, InnateDB, KEGG, KEGG-MEDICUS, PhosphoPoint, SIGNOR, SignaLink3, Wang; PMID 11836244, 15465036, 11416147, 12220515, 23331499]
- Tnfrsf1a activates Map2k7 [ACSN, Wang; PMID 11274345, 12655147, 12738796, 18855897, 21614932]
- Traf2 activates Map2k7 [ACSN, Wang; PMID 11274345, 12655147, 12738796, 18855897, 21614932]
- A0A0G2K8Y1 activates Map2k7 [ACSN, Cui2007, Wang; PMID 11274345, 12738796, 18855897, 21614932]
- Map3k12 activates Map2k7 [Cui2007, HPRD, KEGG, KEGG-MEDICUS, SIGNOR, SignaLink3, Wang; PMID 10187804, 28111074, 15749080, 23331499]
- Cdc42 activates Map2k7 [KEGG, TCRcuration; PMID 23109003, 9305638, 9574518]
- Mapk8ip2 (C-Jun-amino-terminal kinase-interacting protein 2) activates Map2k7 [BioGRID, HINT, HPRD, InnateDB, KEGG, SIGNOR, Wang; PMID 10756100, 10490659, 9733513]
- A6JS67 activates Map2k7 [Cui2007, KEGG-MEDICUS, PhosphoNetworks, SIGNOR, SignaLink3, Wang; PMID 11726277, 23331499]
- Lrrk2 activates Map2k7 [HINT, SPIKE; PMID 19302196, 20067578]
- Sh3rf1 (E3 ubiquitin-protein ligase SH3RF1) activates Map2k7 [SIGNOR, SignaLink3; PMID 12514131, 23331499]
- Trib3 (Tribbles homolog 3) acts on Map2k7 [PhosphoPoint, SPIKE; PMID 15299019, 17145710]
- Wdr62 activates Map2k7 [InnateDB, SIGNOR; PMID 19910486, 30566428]
- D4A5V8 acts on Map2k7 [HPRD, PhosphoPoint; PMID 11062067]
- Flna activates Map2k7 [SIGNOR; PMID 20156194]
- Trib1 acts on Map2k7 [HPRD, PhosphoPoint; PMID 15299019]
- Signalling regulators without a cited paper, each activates Map2k7: A0A0G2K6K3, Nr2c2, Prkaca, Prkca [KEGG]; A6I127, Casp2, Casp8, Cradd, Daxx, Fadd, Faslg, Rac2, Rac3, Tnf, Traf1 [Wang]; A6IIB5, A6JH03, Nek2l1 [PhosphoNetworks, Wang]; Map3k21 [KEGG-MEDICUS]; Map3k4, Ptpa [Cui2007, Wang]; Map3k8 [KEGG, Wang]; Map3k9 [Cui2007, KEGG, KEGG-MEDICUS, Wang]
- Signalling regulators without a cited paper, each inhibits Map2k7: Ppm1a [KEGG, Wang]; Ppp2r5d [Wang]
- Phosphorylation at Ser271 by Map3k1 [KEA, PhosphoSite, Reactome, SIGNOR, phosphoELM; PMID 9312068]; Map3k1 [SIGNOR; PMID 9312068]
- Phosphorylation at Thr275 by Map3k1 [KEA, PhosphoSite, Reactome, SIGNOR, phosphoELM; PMID 9312068]; Map3k1 [SIGNOR; PMID 9312068]
- Binding partners, no direction known: Cflar [HPRD, SPIKE; PMID 17110930]; Gadd45b [HINT, HPRD, IntAct; PMID 14743220, 25314077]; Map2k7 [HINT, HPRD, NetPath; PMID 32783966, 10629060, 12189133, 15465036, 10506143]